# Nucleotide metabolism > pyrimidines > catabolism

Organism: Coffea canephora
Source: MapMan bin assignment (PLAZA 5.0)

Nucleotide metabolism > pyrimidines > catabolism > 5'-nucleotidase (1):
Cc02_g09290

Nucleotide metabolism > pyrimidines > catabolism > cytidine deaminase (2):
Cc06_g04870, Cc06_g11280

Nucleotide metabolism > pyrimidines > catabolism > dihydropyrimidine dehydrogenase (PYD1) (1):
Cc04_g09360

Nucleotide metabolism > pyrimidines > catabolism > dihydopyrimidine aminohydrolase (PYD2) (4):
Cc00_g05700, Cc00_g05710, Cc00_g05720, Cc00_g05730

Nucleotide metabolism > pyrimidines > catabolism > beta-ureidopropionase (PYD3) (1):
- Cc02_g20900

Nucleotide metabolism > pyrimidines > catabolism > alanine aminotransferase (PYD4) (2):
Cc01_g15030, Cc07_g15820

Nucleotide metabolism > pyrimidines > catabolism > pseudouridine catabolic pathway (2):
- Cc02_g17800
- Cc01_g05890

Identifier: 6.2.4
Parent bin: Nucleotide metabolism > pyrimidines
Child terms with annotated genes: Nucleotide metabolism > pyrimidines > catabolism > 5'-nucleotidase (1); Nucleotide metabolism > pyrimidines > catabolism > cytidine deaminase (2); Nucleotide metabolism > pyrimidines > catabolism > dihydropyrimidine dehydrogenase (PYD1) (1); Nucleotide metabolism > pyrimidines > catabolism > dihydopyrimidine aminohydrolase (PYD2) (4); Nucleotide metabolism > pyrimidines > catabolism > beta-ureidopropionase (PYD3) (1); Nucleotide metabolism > pyrimidines > catabolism > alanine aminotransferase (PYD4) (2); Nucleotide metabolism > pyrimidines > catabolism > pseudouridine catabolic pathway (2)
